N-Glycan biosynthesis in Geobacter sp. (strain M21)
Subsystem of Path2Models BMID000000141169, a genome-scale metabolic model of Geobacter sp. (strain M21). It holds 1 reaction and 1 gene.
The model assigns no subsystems; reactions are grouped by the KEGG pathway of their KEGG reaction, so a group may be only a fragment of its pathway. Arrows are two-way because the pipeline did not curate directions.

1. GDPmannose:dolichyl-phosphate O-beta-D-mannosyltransferase (MNXR59218_i), EC 2.4.1.83
   H(+) + GDP-alpha-D-mannose + Dolichyl phosphate <-> Dolichyl phosphate D-mannose + GDP(2-)  (intracellular)
   Genes: GM21_3007
   KEGG R01009